Heme biosynthesis in Casimicrobium huifangae SJ-1

Genome GCF_009746125.1 (Betaproteobacteria); 9 of 14 orthologous groups present.

- GlnS, Glutamyl-tRNA synthetase (COG0008; EC 6.1.1.17): FKL89_RS05715 (WP_238363501.1, 312 aa), FKL89_RS08380 (WP_156862327.1, 580 aa), FKL89_RS12700 (WP_156863157.1, 478 aa)
  tRNA(Glu) + L-glutamate + ATP = L-glutamyl-tRNA(Glu) + AMP + diphosphate
- HemB, Delta-aminolevulinic acid dehydratase (porphobilinogen synthase) (COG0113; EC 4.2.1.24): FKL89_RS19455 (WP_156864366.1, 337 aa)
  2 5-aminolevulinate = porphobilinogen + 2 H2O + H(+)
- HemC, Porphobilinogen deaminase (COG0181; EC 2.5.1.61): FKL89_RS02450 (WP_156861136.1, 309 aa)
  4 porphobilinogen + H2O = hydroxymethylbilane + 4 NH4(+)
- HemD, Uroporphyrinogen-III synthase (COG1587; EC 4.2.1.75): FKL89_RS02455 (WP_156861137.1, 279 aa)
  hydroxymethylbilane = uroporphyrinogen III + H2O
- HemE, Uroporphyrinogen-III decarboxylase (COG0407; EC 4.1.1.37): FKL89_RS01075 (WP_156860878.1, 357 aa)
  uroporphyrinogen III + 4 H(+) = coproporphyrinogen III + 4 CO2
- HemF, Coproporphyrinogen III oxidase, oxygen-dependent (COG0408; EC 1.3.3.3): FKL89_RS19115 (WP_156864309.1, 309 aa)
  coproporphyrinogen III + O2 + 2 H(+) = protoporphyrinogen IX + 2 CO2 + 2 H2O
- HemN, Coproporphyrinogen III oxidase, SAM-dependent (COG0635; EC 1.3.98.3): FKL89_RS02425 (WP_162527366.1, 452 aa), FKL89_RS17010 (WP_156863926.1, 414 aa)
  coproporphyrinogen III + 2 S-adenosyl-L-methionine = protoporphyrinogen IX + 2 5'-deoxyadenosine + 2 L-methionine + 2 CO2
- HemJ, Protoporphyrinogen oxidase HemJ (COG1981; EC 1.3.99.-): FKL89_RS04020 (WP_156861548.1, 140 aa)
- HemH, Protoheme ferro-lyase (ferrochelatase) (COG0276; EC 4.99.1.1): FKL89_RS18760 (WP_156864241.1, 366 aa)
Not found in this genome: HemA (COG0373), HemL (COG0001), FldA (COG0716), HemY (COG1232), CysG2 (COG1648)
